RNA polymerase - Triticum dicoccoides (wild emmer wheat)
KEGG pathway tdc03020
Organism: Triticum dicoccoides (wild emmer wheat) (Eukaryotes > Plants > Monocots > Grass family)
Derived from the reference map by orthology, which does not show that the pathway is active here.
Class: Genetic Information Processing > Transcription

[Genes]
- 119267278: DNA-directed RNA polymerase I subunit RPA43 [K03004]
- 119268816: DNA-directed RNA polymerase III subunit RPC3 [K03023]
- 119269320: DNA-directed RNA polymerases I, II, and III subunit RPABC1 [K03013]
- 119269402: DNA-directed RNA polymerases I, II, and III subunit RPABC5 [K03007]
- 119269914: DNA-directed RNA polymerase III subunit RPC4 [K03026]
- 119269970: DNA-directed RNA polymerase I subunit 2-like [K03002; EC 2.7.7.6]
- 119270273: DNA-directed RNA polymerase III subunit 1-like [K03018; EC 2.7.7.6]
- 119270647: DNA-directed RNA polymerase V subunit 1-like isoform X1 [K16251; EC 2.7.7.6]
- 119272289: DNA-directed RNA polymerase IV and V subunit 7 [K16253]
- 119276775: DNA-directed RNA polymerase III subunit RPC3 [K03023]
- 119276913: DNA-directed RNA polymerases I and III subunit RPAC1 [K03027]
- 119277050: DNA-directed RNA polymerases I, II, and III subunit RPABC4 [K03009]
- 119277322: DNA-directed RNA polymerases I, II, and III subunit RPABC1 [K03013]
- 119277398: DNA-directed RNA polymerases I, II, and III subunit RPABC5 [K03007]
- 119278367: DNA-directed RNA polymerase III subunit 1-like [K03018; EC 2.7.7.6]
- 119278639: DNA-directed RNA polymerase II subunit RPB7 [K03015]
- 119280278: DNA-directed RNA polymerase V subunit 1-like [K16251; EC 2.7.7.6]
- 119280970: DNA-directed RNA polymerase I subunit RPA43 [K03004]
- 119285882: DNA-directed RNA polymerase I subunit RPA49 [K03005]
- 119286189: DNA-directed RNA polymerases I, II, and III subunit RPABC1 [K03013]
- RPC14 (119286369): DNA-directed RNA polymerases I and III subunit RPAC2 [K03020]
- 119286700: DNA-directed RNA polymerase III subunit RPC4 [K03026]
- 119287549: DNA-directed RNA polymerase I subunit 1-like [K02999; EC 2.7.7.6]
- 119289186: DNA-directed RNA polymerase I subunit RPA12 [K03000]
- 119292238: DNA-directed RNA polymerase II subunit RPB9 [K03017]
- 119292950: DNA-directed RNA polymerase III subunit 2-like [K03021; EC 2.7.7.6]
- 119294815: DNA-directed RNA polymerase I subunit RPA12 [K03000]
- 119295038: DNA-directed RNA polymerase III subunit RPC4 [K03026]
- 119295040: DNA-directed RNA polymerase III subunit RPC4 [K03026]
- 119295374: DNA-directed RNA polymerases I and III subunit RPAC2 [K03020]
- 119295623: DNA-directed RNA polymerases I, II, and III subunit RPABC1 [K03013]
- 119296000: DNA-directed RNA polymerase I subunit RPA49 [K03005]
- 119300079: DNA-directed RNA polymerase II subunit RPB9 [K03017]
- 119300126: DNA-directed RNA polymerase III subunit RPC8 [K03022]
- 119300430: DNA-directed RNA polymerase III subunit 2-like [K03021; EC 2.7.7.6]
- 119300794: DNA-directed RNA polymerases I, II, and III subunit RPABC5 [K03007]
- 119301075: DNA-directed RNA polymerase II subunit RPB3 [K03011]
- 119302052: DNA-directed RNA polymerase II subunit RPB11 [K03008]
- 119302436: DNA-directed RNA polymerases I, II, and III subunit RPABC1 [K03013]
- 119303015: DNA-directed RNA polymerase II subunit RPB2 [K03010; EC 2.7.7.6]
- 119303338: DNA-directed RNA polymerase III subunit RPC8 [K03022]
- 119303339: DNA-directed RNA polymerase III subunit RPC8 [K03022]
- 119303556: DNA-directed RNA polymerase IV and V subunit 7 [K16253]
- 119304300: DNA-directed RNA polymerase II subunit RPB9 [K03017]
- 119307822: DNA-directed RNA polymerase II subunit RPB9 [K03017]
- 119308090: DNA-directed RNA polymerases I, II, and III subunit RPABC5 [K03007]
- 119308315: DNA-directed RNA polymerases I, II, and III subunit RPABC1 [K03013]
- 119308600: DNA-directed RNA polymerase II subunit RPB3 [K03011]
- 119310850: DNA-directed RNA polymerase II subunit RPB11 [K03008]
- 119311688: DNA-directed RNA polymerase II subunit RPB2 [K03010; EC 2.7.7.6]
- 119311994: DNA-directed RNA polymerase III subunit RPC8 [K03022]
- 119312692: DNA-directed RNA polymerase I subunit 1-like [K02999; EC 2.7.7.6]
- 119314602: DNA-directed RNA polymerase III subunit RPC5 [K14721]
- 119315303: DNA-directed RNA polymerase V subunit 1-like [K16251; EC 2.7.7.6]
- 119316294: DNA-directed RNA polymerase III subunit 2-like [K03021; EC 2.7.7.6]
- 119318770: DNA-directed RNA polymerase II subunit RPB4 [K03012]
- 119319615: DNA-directed RNA polymerase II subunit RPB4 [K03012]
- 119320425: DNA-directed RNA polymerase III subunit RPC11 [K03019]
- 119320519: DNA-directed RNA polymerase III subunit 2-like [K03021; EC 2.7.7.6]
- 119322542: DNA-directed RNA polymerase III subunit 2-like [K03021; EC 2.7.7.6]
- 119324059: DNA-directed RNA polymerase II subunit RPB4 [K03012]
- 119324993: DNA-directed RNA polymerase III subunit RPC5 [K14721]
- 119325457: DNA-directed RNA polymerase V subunit 1-like [K16251; EC 2.7.7.6]
- 119325872: DNA-directed RNA polymerase II subunit RPB4 [K03012]
- 119326731: DNA-directed RNA polymerase III subunit RPC4 [K03026]
- 119327239: DNA-directed RNA polymerase IV and V subunit 7 [K16253]
- 119327314: DNA-directed RNA polymerase IV subunit 1-like [K16250; EC 2.7.7.6]
- 119327347: DNA-directed RNA polymerase III subunit RPC6 [K03025]
- 119328001: DNA-directed RNA polymerase II subunit RPB11 [K03008]
- 119328571: DNA-directed RNA polymerase II subunit RPB1-like isoform X1 [K03006; EC 2.7.7.6]
- 119329310: DNA-directed RNA polymerase III subunit RPC5 [K14721]
- 119329553: DNA-directed RNA polymerases IV and V subunit 2-like [K16252; EC 2.7.7.6]
- 119330337: DNA-directed RNA polymerase II subunit RPB1-like [K03006; EC 2.7.7.6]
- 119332688: DNA-directed RNA polymerase III subunit RPC8 [K03022]
- 119333728: DNA-directed RNA polymerases I, II, and III subunit RPABC3 [K03016]
- 119333910: DNA-directed RNA polymerase I subunit 2-like [K03002; EC 2.7.7.6]
- 119335675: DNA-directed RNA polymerase II subunit RPB1-like [K03006; EC 2.7.7.6]
- 119335964: DNA-directed RNA polymerase II subunit RPB1-like [K03006; EC 2.7.7.6]
- 119336541: DNA-directed RNA polymerase III subunit RPC6 [K03025]
- 119337258: DNA-directed RNA polymerase III subunit RPC5 [K14721]
- 119337620: DNA-directed RNA polymerases IV and V subunit 2-like [K16252; EC 2.7.7.6]
- 119341113: DNA-directed RNA polymerases I, II, and III subunit RPABC4 [K03009]
- 119341266: DNA-directed RNA polymerases I and III subunit RPAC1 [K03027]
- 119341345: DNA-directed RNA polymerase III subunit RPC8 [K03022]
- 119341490: DNA-directed RNA polymerase II subunit RPB3 [K03011]
- 119341854: DNA-directed RNA polymerase III subunit RPC6 [K03025]
- 119342706: DNA-directed RNA polymerase II subunit RPB7 [K03015]
- 119351954: DNA-directed RNA polymerase III subunit 1-like [K03018; EC 2.7.7.6]
- 119353323: DNA-directed RNA polymerases I, II, and III subunit RPABC3 [K03016]
- 119353794: DNA-directed RNA polymerases I, II, and III subunit RPABC2 [K03014]
- 119353799: DNA-directed RNA polymerase II subunit RPB9 [K03017]
- 119353820: DNA-directed RNA polymerase III subunit RPC7 [K03024]
- 119355541: DNA-directed RNA polymerases I, II, and III subunit RPABC1 [K03013]
- 119355542: DNA-directed RNA polymerases I, II, and III subunit RPABC1 [K03013]
- 119356189: DNA-directed RNA polymerase III subunit RPC9 [K25304]
- 119356892: DNA-directed RNA polymerases IV and V subunit 2-like [K16252; EC 2.7.7.6]
- 119357318: DNA-directed RNA polymerase II subunit RPB1-like isoform X1 [K03006; EC 2.7.7.6]
- 119359640: DNA-directed RNA polymerases I, II, and III subunit RPABC1 [K03013]
- 119362461: DNA-directed RNA polymerases I, II, and III subunit RPABC3 [K03016]
- 119362978: DNA-directed RNA polymerases I, II, and III subunit RPABC2 [K03014]
- 119362985: DNA-directed RNA polymerase II subunit RPB9 [K03017]
- 119363006: DNA-directed RNA polymerase III subunit RPC7 [K03024]
- 119364310: DNA-directed RNA polymerases I, II, and III subunit RPABC4 [K03009]
- 119364694: DNA-directed RNA polymerases I, II, and III subunit RPABC1 [K03013]
- 119364695: DNA-directed RNA polymerases I, II, and III subunit RPABC1 [K03013]
- 119365346: DNA-directed RNA polymerase III subunit RPC9 [K25304]
- 119365865: DNA-directed RNA polymerase II subunit RPB11 [K03008]
- 119366138: DNA-directed RNA polymerases IV and V subunit 2-like [K16252; EC 2.7.7.6]
- 119366517: DNA-directed RNA polymerase IV and V subunit 7 [K16253]
- 119366548: DNA-directed RNA polymerase IV subunit 1-like [K16250; EC 2.7.7.6]
- 119366631: DNA-directed RNA polymerase II subunit RPB1-like isoform X1 [K03006; EC 2.7.7.6]
- 119367496: DNA-directed RNA polymerase III subunit RPC4 [K03026]
